Pathway: Phenylalanine, tyrosine and tryptophan biosynthesis - Anopheles coluzzii
KEGG pathway acoz00400
Organism: Anopheles coluzzii (Eukaryotes > Animals > Insects > Diptera)
Derived from the reference map by orthology, which does not show that the pathway is active here.
Class: Metabolism > Amino acid metabolism

Reactions
- Phenylpyruvate <=> L-Phenylalanine. L-Phenylalanine + 2-Oxoglutarate <=> Phenylpyruvate + L-Glutamate (R00694, EC 2.6.1.1, 2.6.1.5). Catalysed by tyrosine aminotransferase: Tat (120958454); aspartate aminotransferase, cytoplasmic: Got1 (120951575); aspartate aminotransferase, mitochondrial: Got2 (120957043).
- 3-(4-Hydroxyphenyl)pyruvate <=> L-Tyrosine. L-Tyrosine + 2-Oxoglutarate <=> 3-(4-Hydroxyphenyl)pyruvate + L-Glutamate (R00734, EC 2.6.1.1, 2.6.1.5). Catalysed by tyrosine aminotransferase: Tat; aspartate aminotransferase, cytoplasmic: Got1; aspartate aminotransferase, mitochondrial: Got2.
- L-Phenylalanine => L-Tyrosine. Tetrahydrobiopterin + L-Phenylalanine + Oxygen <=> Dihydrobiopterin + L-Tyrosine + H2O (R01795, EC 1.14.16.1). Catalysed by phenylalanine-4-hydroxylase: 120949426.

Compounds on the reference map, across all species
Phosphoenolpyruvate; L-Tryptophan; L-Phenylalanine; L-Tyrosine; Anthranilate; 5-Phospho-alpha-D-ribose 1-diphosphate; Phenylpyruvate; 3,4-Dihydroxybenzoate; Chorismate; Prephenate; D-Erythrose 4-phosphate; Quinate; D-Fructose 1,6-bisphosphate; L-Aspartate 4-semialdehyde; Indole; Shikimate; 3-Hydroxybenzoate; L-Arogenate; 3-Dehydroquinate; D-Fructose 1-phosphate; 3-(4-Hydroxyphenyl)pyruvate; 5-O-(1-Carboxyvinyl)-3-phosphoshikimate; 1-(2-Carboxyphenylamino)-1-deoxy-D-ribulose 5-phosphate; 3-Dehydroshikimate; Shikimate 3-phosphate; Indoleglycerol phosphate; N-(5-Phospho-D-ribosyl)anthranilate; 2-Dehydro-3-deoxy-D-arabino-heptonate 7-phosphate; 6-Deoxy-5-ketofructose 1-phosphate; 2-Amino-3,7-dideoxy-D-threo-hept-6-ulosonic acid; L-Homophenylalanine; 2-Oxo-4-phenylbutyric acid; 2-Benzylmalic acid; 3-Benzylmalic acid; (4R,5R)-4,5-Dihydroxycyclohexa-1(6),2-diene-1-carboxylate

Related pathways
- Glycolysis / Gluconeogenesis; Pentose phosphate pathway; Ubiquinone and other terpenoid-quinone biosynthesis; Tyrosine metabolism; Phenylalanine metabolism; Tryptophan metabolism; Folate biosynthesis
